One subsystem of AGORA2 Lachnospiraceae nov ERR1022308, a genome-scale metabolic model of Lachnospiraceae nov ERR1022308, version 2.01: 54 reactions and 66 genes.
Reactions are grouped by the subsystem they have in other AGORA2 strains.

- 2,3-cyclic UMP(1-) + Water → 3-UMP(2-) + proton in the cytoplasm. 2,3-Cyclic UMP 3-nucleotidohydrolase (EC 3.1.4.16), encoded by ERR1022308.contigs.RAST.CDS.2210.
- 2,3-Cyclic CMP + Water → 3-cmp + proton in the cytoplasm. 2,3-Cyclic CMP 3-nucleotidohydrolase (EC 3.1.4.16), encoded by ERR1022308.contigs.RAST.CDS.2210.
- 2,3-Cyclic AMP + Water → 3-AMP(2-) + proton in the cytoplasm. 2,3-Cyclic AMP 3-nucleotidohydrolase (EC 3.1.4.16), encoded by ERR1022308.contigs.RAST.CDS.2210.
- 2,3-Cyclic GMP + Water → 3-GMP + proton in the cytoplasm. 2,3-Cyclic GMP 3-nucleotidohydrolase (EC 3.1.4.16), encoded by ERR1022308.contigs.RAST.CDS.2210.
- AMP + ATP ⇌ 2 ADP in the cytoplasm. Adenylate Kinase (EC 2.7.4.3), encoded by ERR1022308.contigs.RAST.CDS.5422.
- ATP → 3,5-cyclic AMP(1-) + Diphosphate in the cytoplasm. Adenylate Cyclase (EC 4.6.1.1), encoded by ERR1022308.contigs.RAST.CDS.5457 or ERR1022308.contigs.RAST.CDS.1961 or ERR1022308.contigs.RAST.CDS.5457 or ERR1022308.contigs.RAST.CDS.1961.
- ADPribose + Water → AMP + 2 proton + alpha-D-Ribose 5-phosphate in the cytoplasm. ADPribose Diphosphatase (EC 3.6.1.13), encoded by ERR1022308.contigs.RAST.CDS.4771 or ERR1022308.contigs.RAST.CDS.6013 or ERR1022308.contigs.RAST.CDS.1062.
- L-aspartate + GTP + IMP → N6-(1,2-Dicarboxyethyl)-AMP + GDP + 2 proton + hydrogenphosphate in the cytoplasm. Adenylosuccinate Synthase (EC 6.3.4.4), encoded by ERR1022308.contigs.RAST.CDS.5072 or ERR1022308.contigs.RAST.CDS.3390.
- Water + adenosine 3,5-bismonophosphate(4-) → AMP + hydrogenphosphate in the cytoplasm. 3, 5-Bisphosphate Nucleotidase (EC 3.1.3.7, 3.1.3.97), no gene assigned.
- ATP + Cytidine → ADP + CMP + proton in the cytoplasm. ATPcytidine 5-Phosphotransferase (EC 2.7.1.213, 2.7.1.48), encoded by ERR1022308.contigs.RAST.CDS.5909 or ERR1022308.contigs.RAST.CDS.6195.
- Cytidine + GTP → CMP + GDP + proton in the cytoplasm. cytidine kinase (GTP) (EC 2.7.1.213, 2.7.1.48), encoded by ERR1022308.contigs.RAST.CDS.5909 or ERR1022308.contigs.RAST.CDS.6195.
- Cytidine + ITP(3-) → CMP + proton + IDP(3-) in the cytoplasm. ITPcytidine 5-phosphotransferase (EC 2.7.4.14), encoded by ERR1022308.contigs.RAST.CDS.2828 or ERR1022308.contigs.RAST.CDS.3494 or ERR1022308.contigs.RAST.CDS.3816 or ERR1022308.contigs.RAST.CDS.1499 or ERR1022308.contigs.RAST.CDS.6024 or ERR1022308.contigs.RAST.CDS.4034.
- ATP + CMP ⇌ ADP + CDP in the cytoplasm. Cytidylate Kinase (CMP) (EC 2.7.4.14, 2.7.4.25), encoded by ERR1022308.contigs.RAST.CDS.1499 or ERR1022308.contigs.RAST.CDS.3494 or ERR1022308.contigs.RAST.CDS.3816 or ERR1022308.contigs.RAST.CDS.2828 or ERR1022308.contigs.RAST.CDS.4034 or ERR1022308.contigs.RAST.CDS.6024.
- CDP + Reduced thioredoxin → dCDP + Water + Oxidized thioredoxin in the cytoplasm. Ribonucleoside-Diphosphate Reductase (CDP) (EC 1.17.4.1), encoded by ERR1022308.contigs.RAST.CDS.4704 or ERR1022308.contigs.RAST.CDS.4703.
- ATP + dCMP ⇌ ADP + dCDP in the cytoplasm. Cytidylate Kinase (dCMP) (EC 2.7.4.13, 2.7.4.14, 2.7.4.25), encoded by ERR1022308.contigs.RAST.CDS.1499 or ERR1022308.contigs.RAST.CDS.3494 or ERR1022308.contigs.RAST.CDS.3816 or ERR1022308.contigs.RAST.CDS.2828 or ERR1022308.contigs.RAST.CDS.4034 or ERR1022308.contigs.RAST.CDS.6024.
- ATP + dGMP ⇌ ADP + dGDP in the cytoplasm. Deoxyguanylate Kinase (dGMP:ATP) (EC 2.7.4.12, 2.7.4.13, 2.7.4.8), encoded by ERR1022308.contigs.RAST.CDS.5891 or ERR1022308.contigs.RAST.CDS.1042.
- Deoxyuridine + hydrogenphosphate ⇌ 2-Deoxy-D-ribose 1-phosphate + uracil in the cytoplasm. Deoxyuridine Phosphorylase (EC 2.4.2.1, 2.4.2.2, 2.4.2.3, 2.4.2.4), encoded by ERR1022308.contigs.RAST.CDS.1425 or ERR1022308.contigs.RAST.CDS.4910 or ERR1022308.contigs.RAST.CDS.3503 or ERR1022308.contigs.RAST.CDS.4630 or ERR1022308.contigs.RAST.CDS.2592 or ERR1022308.contigs.RAST.CDS.2177 or ERR1022308.contigs.RAST.CDS.6239.
- Water + IMP + Nicotinamide adenine dinucleotide → proton + Nicotinamide adenine dinucleotide - reduced + Xanthosine 5-phosphate in the cytoplasm. IMP Dehydrogenase (EC 1.1.1.205), encoded by ERR1022308.contigs.RAST.CDS.1559 or ERR1022308.contigs.RAST.CDS.3090 or ERR1022308.contigs.RAST.CDS.2425.
- ATP + L-glutamine + Water + Xanthosine 5-phosphate → AMP + L-glutamate + GMP + 2 proton + Diphosphate in the cytoplasm. GMP Synthase (EC 6.3.5.2), encoded by ERR1022308.contigs.RAST.CDS.3399 or ERR1022308.contigs.RAST.CDS.2389 or ERR1022308.contigs.RAST.CDS.3011 or ERR1022308.contigs.RAST.CDS.234.
- ATP + GMP ⇌ ADP + GDP in the cytoplasm. Guanylate Kinase (GMP:ATP) (EC 2.7.4.8), encoded by ERR1022308.contigs.RAST.CDS.5891 or ERR1022308.contigs.RAST.CDS.1042.
- dATP + GMP ⇌ dADP + GDP in the cytoplasm. guanylate kinase (GMPdATP) (EC 2.7.4.8), encoded by ERR1022308.contigs.RAST.CDS.5891 or ERR1022308.contigs.RAST.CDS.1042.
- ATP + dAMP(2-) ⇌ ADP + dADP in the cytoplasm. ATP:AMP Phosphotransferase Ec:2.7.4.11, encoded by ERR1022308.contigs.RAST.CDS.5422.
- GMP + Water → Guanosine + hydrogenphosphate in the cytoplasm. 5-Nucleotidase (GMP) (EC 3.1.3.5), encoded by ERR1022308.contigs.RAST.CDS.4826 or ERR1022308.contigs.RAST.CDS.3355.
- Guanosine + Water → Guanine + D-ribose in the cytoplasm. Guanosine ribohydrolase (EC 3.2.2.1), encoded by ERR1022308.contigs.RAST.CDS.2304 or ERR1022308.contigs.RAST.CDS.539 or ERR1022308.contigs.RAST.CDS.2614 or ERR1022308.contigs.RAST.CDS.2615 or ERR1022308.contigs.RAST.CDS.2303 or ERR1022308.contigs.RAST.CDS.5397 or ERR1022308.contigs.RAST.CDS.2185 or ERR1022308.contigs.RAST.CDS.2603 or ERR1022308.contigs.RAST.CDS.2184.
- Water + Xanthosine 5-phosphate → hydrogenphosphate + xanthosine in the cytoplasm. 5-Nucleotidase (XMP) (EC 3.1.3.5), encoded by ERR1022308.contigs.RAST.CDS.4826 or ERR1022308.contigs.RAST.CDS.3355.
- hydrogenphosphate + xanthosine ⇌ alpha-D-Ribose 1-phosphate + Xanthine in the cytoplasm. Purine-Nucleoside Phosphorylase (Xanthosine) (EC 2.4.2.-, 2.4.2.1), encoded by ERR1022308.contigs.RAST.CDS.2592 or ERR1022308.contigs.RAST.CDS.4630 or ERR1022308.contigs.RAST.CDS.2177 or ERR1022308.contigs.RAST.CDS.1425 or ERR1022308.contigs.RAST.CDS.4910 or ERR1022308.contigs.RAST.CDS.3503.
- Adenosine + hydrogenphosphate ⇌ Adenine + alpha-D-Ribose 1-phosphate in the cytoplasm. Purine-Nucleoside Phosphorylase (Adenosine) (EC 2.4.2.1), encoded by ERR1022308.contigs.RAST.CDS.1425 or ERR1022308.contigs.RAST.CDS.4910 or ERR1022308.contigs.RAST.CDS.3503 or ERR1022308.contigs.RAST.CDS.2177 or ERR1022308.contigs.RAST.CDS.4630 or ERR1022308.contigs.RAST.CDS.2592.
- Adenine + Water + proton → Hypoxanthine + Ammonium in the cytoplasm. adenine deaminase (EC 3.5.4.2), encoded by ERR1022308.contigs.RAST.CDS.4631 or ERR1022308.contigs.RAST.CDS.2038.
- Water + Hypoxanthine + Nicotinamide adenine dinucleotide → proton + Nicotinamide adenine dinucleotide - reduced + Xanthine in the cytoplasm. hypoxanthine dehydrogenase (EC 1.17.1.4), encoded by ERR1022308.contigs.RAST.CDS.739 or ERR1022308.contigs.RAST.CDS.818 or ERR1022308.contigs.RAST.CDS.785 or ERR1022308.contigs.RAST.CDS.2726 or ERR1022308.contigs.RAST.CDS.740 or ERR1022308.contigs.RAST.CDS.786 or ERR1022308.contigs.RAST.CDS.2724 or ERR1022308.contigs.RAST.CDS.741 or ERR1022308.contigs.RAST.CDS.2725 or ERR1022308.contigs.RAST.CDS.818 or ERR1022308.contigs.RAST.CDS.787.
- Water + xanthosine → D-ribose + Xanthine in the cytoplasm. Xanthosine hydrolase (EC 3.2.2.8), encoded by ERR1022308.contigs.RAST.CDS.2303 or ERR1022308.contigs.RAST.CDS.2615 or ERR1022308.contigs.RAST.CDS.2603 or ERR1022308.contigs.RAST.CDS.2185 or ERR1022308.contigs.RAST.CDS.5397 or ERR1022308.contigs.RAST.CDS.2184 or ERR1022308.contigs.RAST.CDS.2304 or ERR1022308.contigs.RAST.CDS.539 or ERR1022308.contigs.RAST.CDS.2614.
- Water + Inosine → Hypoxanthine + D-ribose in the cytoplasm. Inosine hydrolase (EC 3.2.2.8), encoded by ERR1022308.contigs.RAST.CDS.2304 or ERR1022308.contigs.RAST.CDS.539 or ERR1022308.contigs.RAST.CDS.2614 or ERR1022308.contigs.RAST.CDS.2615 or ERR1022308.contigs.RAST.CDS.2303 or ERR1022308.contigs.RAST.CDS.5397 or ERR1022308.contigs.RAST.CDS.2185 or ERR1022308.contigs.RAST.CDS.2603 or ERR1022308.contigs.RAST.CDS.2184.
- ATP + GDP ⇌ ADP + GTP in the cytoplasm. Nucleoside-Diphosphate Kinase (ATP:GDP) (EC 2.7.4.6), no gene assigned.
- ATP + UDP ⇌ ADP + UTP in the cytoplasm. Nucleoside-Diphosphate Kinase (ATP:UDP) (EC 2.7.4.6), no gene assigned.
- ATP + Ammonium + UTP → ADP + CTP + 2 proton + hydrogenphosphate in the cytoplasm. CTP Synthase (NH3) (EC 6.3.4.2), encoded by ERR1022308.contigs.RAST.CDS.1931.
- CTP + Water + proton → Ammonium + UTP in the cytoplasm. dCTP deaminase (EC 3.5.4.13), encoded by ERR1022308.contigs.RAST.CDS.6441.
- Cytidine + UTP → CMP + proton + UDP in the cytoplasm. UTPcytidine 5-phosphotransferase (EC 2.7.1.48), encoded by ERR1022308.contigs.RAST.CDS.5909 or ERR1022308.contigs.RAST.CDS.6195.
- Reduced thioredoxin + UTP → dUTP + Water + Oxidized thioredoxin in the cytoplasm. ribonucleoside-triphosphate reductase (UTP) (EC 1.17.4.2), encoded by ERR1022308.contigs.RAST.CDS.6445 or ERR1022308.contigs.RAST.CDS.3082 or ERR1022308.contigs.RAST.CDS.656.
- CTP + Reduced thioredoxin → dCTP + Water + Oxidized thioredoxin in the cytoplasm. ribonucleoside-triphosphate reductase (CTP) (EC 1.17.4.2), encoded by ERR1022308.contigs.RAST.CDS.3082 or ERR1022308.contigs.RAST.CDS.6445 or ERR1022308.contigs.RAST.CDS.656.
- dCTP + Water + proton → dUTP + Ammonium in the cytoplasm. dCTP deaminase (EC 3.5.4.13), encoded by ERR1022308.contigs.RAST.CDS.6441.
- dAMP(2-) + Water → 2-deoxyadenosine + hydrogenphosphate in the cytoplasm. 5-Nucleotidase (dAMP) (EC 3.1.3.5, 3.1.3.89), encoded by ERR1022308.contigs.RAST.CDS.3355 or ERR1022308.contigs.RAST.CDS.4826.
- 2-deoxyadenosine + Water + proton → Deoxyinosine + Ammonium in the cytoplasm. Deoxyadenosine Deaminase (EC 3.5.4.4), encoded by ERR1022308.contigs.RAST.CDS.4789.
- AMP + Water → Adenosine + hydrogenphosphate in the cytoplasm. 5-Nucleotidase (AMP) (EC 3.1.3.5), encoded by ERR1022308.contigs.RAST.CDS.3355 or ERR1022308.contigs.RAST.CDS.4826.
- dGMP + Water → Deoxyguanosine + hydrogenphosphate in the cytoplasm. 5-Nucleotidase (dGMP) (EC 3.1.3.5, 3.1.3.89), encoded by ERR1022308.contigs.RAST.CDS.3355 or ERR1022308.contigs.RAST.CDS.4826.
- ADP + Reduced thioredoxin → dADP + Water + Oxidized thioredoxin in the cytoplasm. Ribonucleoside-Diphosphate Reductase (ADP) (EC 1.17.4.1), encoded by ERR1022308.contigs.RAST.CDS.4704 or ERR1022308.contigs.RAST.CDS.4703.
- GDP + Reduced thioredoxin → dGDP + Water + Oxidized thioredoxin in the cytoplasm. Ribonucleoside-Diphosphate Reductase (GDP) (EC 1.17.4.1), encoded by ERR1022308.contigs.RAST.CDS.4704 or ERR1022308.contigs.RAST.CDS.4703.
- Reduced thioredoxin + UDP → dUDP + Water + Oxidized thioredoxin in the cytoplasm. Ribonucleoside-Diphosphate Reductase (UDP) (EC 1.17.4.1), encoded by ERR1022308.contigs.RAST.CDS.4704 or ERR1022308.contigs.RAST.CDS.4703.
- ATP + Reduced thioredoxin → dATP + Water + Oxidized thioredoxin in the cytoplasm. ribonucleoside-triphosphate reductase (ATP) (EC 1.17.4.2), encoded by ERR1022308.contigs.RAST.CDS.656 or ERR1022308.contigs.RAST.CDS.6445 or ERR1022308.contigs.RAST.CDS.3082.
- GTP + Reduced thioredoxin → dGTP + Water + Oxidized thioredoxin in the cytoplasm. ribonucleoside-triphosphate reductase (GTP) (EC 1.17.4.2), encoded by ERR1022308.contigs.RAST.CDS.656 or ERR1022308.contigs.RAST.CDS.3082 or ERR1022308.contigs.RAST.CDS.6445.
- dGTP + Water → Deoxyguanosine + triphosphate(5-) in the cytoplasm. Nucleoside triphosphate tripolyhydrolase (EC 3.1.5.1), encoded by ERR1022308.contigs.RAST.CDS.6200.
- AMP + triphosphate(5-) ⇌ ADP + Diphosphate in the cytoplasm. adenylate kinase (Inorganic triphosphate) (EC 2.7.4.3), encoded by ERR1022308.contigs.RAST.CDS.5422.
- dUMP + 5,10-Methylenetetrahydrofolate → 7,8-Dihydrofolate + dTMP in the cytoplasm. Thymidylate Synthase (EC 2.1.1.45), encoded by ERR1022308.contigs.RAST.CDS.366.
- ATP + dTMP → ADP + dTDP in the cytoplasm. DTMP Kinase (EC 2.7.4.12, 2.7.4.13, 2.7.4.9), no gene assigned.
- ATP + dTDP ⇌ ADP + dTTP in the cytoplasm. Nucleoside-Diphosphate Kinase (ATP:dTDP) (EC 2.7.4.6), no gene assigned.
- ATP + UMP ⇌ ADP + UDP in the cytoplasm. UMP Kinase (EC 2.7.4.14, 2.7.4.22, 2.7.4.4), no gene assigned.

Subsystem: Nucleotide interconversion